Complex: Predicted complex LTBP3-TGFB1
Organism: Homo sapiens
Complex Portal accession: CPX-23425

Components:
- TGFB1 (Transforming growth factor beta-1 proprotein, UniProt P01137)
- LTBP3 (Latent-transforming growth factor beta-binding protein 3, UniProt Q9NS15)

hu.MAP: huMAP3_10276.1
Evidence: machine learning method evidence used in automatic assertion (ECO:0008004)